Organism: Bartonella rochalimae ATCC BAA-1498. Proteins placed by automatic annotation (unreviewed entries).

Member: L-erythrulose-1-phosphate isomerase (EC 5.3.1.33). Genes: tpiA (O99_01241, E6YLB6)
  L-erythrulose 1-phosphate = D-erythrulose 4-phosphate [RHEA:49588]

Pathway: erythritol degradation (carbohydrate metabolism) in Bartonella rochalimae ATCC BAA-1498.
